A KEGG organism pathway
Organism: Bifidobacterium pullorum subsp. gallinarum (Prokaryotes > Bacteria > Actinomycetota > Bifidobacterium)
Derived from the reference map by orthology, which does not show that the pathway is active here.

Genes:
  ESN35_09430: Rne/Rng family ribonuclease [K08300; EC 3.1.26.12]
  ESN35_04305: phosphopyruvate hydratase [K01689; EC 4.2.1.11]
  ESN35_09310: polyribonucleotide nucleotidyltransferase [K00962; EC 2.7.7.8]
  recQ (ESN35_07925): DNA helicase RecQ [K03654; EC 5.6.2.4]
  ESN35_01650: transcription termination factor Rho [K03628]
  ESN35_02355: ribonuclease J [K12574; EC 3.1.-.-]
  dnaK (ESN35_10350): molecular chaperone DnaK [K04043]
  groL (ESN35_07510): chaperonin GroEL [K04077; EC 5.6.1.7]
  ESN35_10010: RNA degradosome polyphosphate kinase [K00937; EC 2.7.4.1]
  ESN35_00370: CCA tRNA nucleotidyltransferase [K00970; EC 2.7.7.19]

This pathway is RNA degradation - Bifidobacterium pullorum subsp. gallinarum.
KEGG pathway bgx03018
Class: Genetic Information Processing > Folding, sorting and degradation
